Pathway: Protein processing in endoplasmic reticulum - Streptomyces stoeckheimensis
KEGG pathway ssto04141
Organism: Streptomyces stoeckheimensis (Prokaryotes > Bacteria > Actinomycetota > Streptomyces)
Projected from a reference pathway through KEGG orthologs, so not all of it need apply to this organism.
Only part of this genome's gene assignments is listed here.
Class: Genetic Information Processing > Folding, sorting and degradation

[Genes]
  ACE1OC_07355: Hsp20/alpha crystallin family protein [K13993]
